# Cellular respiration > oxidative phosphorylation > alternative NAD(P)H dehydrogenase activities > mitochondrial uncoupling protein (PUMP)

Organism: Cardamine hirsuta
Source: MapMan bin assignment (PLAZA 5.0)

Genes assigned to this bin (2):
- CARHR163990
- CARHR285200

Identifier: 2.4.2.3
Parent bin: Cellular respiration > oxidative phosphorylation > alternative NAD(P)H dehydrogenase activities
